Organism: Danio rerio

Receptors in cell-cell communication lists:
1. itgam.2: listed by ConnectomeDB2025; inferred from the human pair; PMID 14530377
2. itgb2: listed by ConnectomeDB2025; inferred from the human pair; PMID 14530377

Ligand: gp1ba